A KEGG organism pathway
Organism: Pseudolysobacter antarcticus (Prokaryotes > Bacteria > other Gammaproteobacteria > Pseudolysobacter)
Genes are placed on KEGG's reference pathway by orthology. The organism may not use every step.
Only part of this genome's gene assignments is listed here.

## Genes
  pnp (ELE36_13710): polyribonucleotide nucleotidyltransferase [K00962; EC 2.7.7.8]
  ruvC (ELE36_03960): crossover junction endodeoxyribonuclease RuvC [K01159; EC 3.1.21.10]
  ELE36_06470: replicative DNA helicase [K02314; EC 5.6.2.3]
  ELE36_18470: DNA primase [K02316; EC 2.7.7.101]
  polA (ELE36_19980): DNA polymerase I [K02335; EC 2.7.7.7]
  ELE36_14605: DNA polymerase III subunit alpha [K02337; EC 2.7.7.7]
  dnaN (ELE36_00120): DNA polymerase III subunit beta [K02338; EC 2.7.7.7]
  ELE36_16430: DNA polymerase III subunit chi [K02339; EC 2.7.7.7]
  ELE36_06275: DNA polymerase III subunit delta [K02340; EC 2.7.7.7]
  holB (ELE36_07595): DNA polymerase III subunit delta' [K02341; EC 2.7.7.7]
  ELE36_07785: DNA polymerase III subunit epsilon [K02342; EC 2.7.7.7]
  ELE36_07885: DNA polymerase III subunit gamma/tau [K02343; EC 2.7.7.7]
  ssb (ELE36_04615): single-strand DNA-binding protein [K03111]
  ruvA (ELE36_03965): holliday junction DNA helicase RuvA [K03550]
  ruvB (ELE36_03975): Holliday junction branch migration DNA helicase RuvB [K03551; EC 5.6.2.4]
  recA (ELE36_11260): recombination protein RecA [K03553]
  recD (ELE36_09465): exodeoxyribonuclease V subunit alpha [K03581; EC 3.1.11.5]
  recB (ELE36_09460): exodeoxyribonuclease V subunit beta [K03582; EC 3.1.11.5]
  recC (ELE36_09455): exodeoxyribonuclease V subunit gamma [K03583; EC 3.1.11.5]
  recO (ELE36_09855): DNA repair protein RecO (recombination protein O) [K03584]
  recF (ELE36_00125): DNA replication and repair protein RecF [K03629]
  recN (ELE36_09060): DNA repair protein RecN (Recombination protein N) [K03631]
  recQ (ELE36_04065): DNA helicase RecQ [K03654; EC 5.6.2.4]
  recG (ELE36_17450): ATP-dependent DNA helicase RecG [K03655; EC 5.6.2.4]
  ELE36_19965: DNA helicase II [K03657; EC 5.6.2.4]
  ELE36_01595: primosomal protein N' [K04066; EC 5.6.2.4]
  recR (ELE36_07900): recombination protein RecR [K06187]
  recJ (ELE36_09125): single-stranded-DNA-specific exonuclease [K07462; EC 3.1.-.-]

The pathway described above: Homologous recombination - Pseudolysobacter antarcticus
KEGG pathway xbc03440
Class: Genetic Information Processing > Replication and repair
